Organism: Rhodotorula diobovata. Proteins placed by automatic annotation (unreviewed entries).

Sub-pathway: allantoate from (S)-allantoin
Step 1 of 1: allantoinase (EC 3.5.2.5). Genes: DMC30DRAFT_417384 (A0A5C5FW97)
  (S)-allantoin + H2O = allantoate + H(+) [RHEA:17029]

Pathway: (S)-allantoin degradation (nitrogen metabolism) in Rhodotorula diobovata.
